Organism: Kaistella treverensis. Proteins placed by automatic annotation (unreviewed entries).

Sub-pathway: D-glyceraldehyde 3-phosphate and glycerone phosphate from D-glucose
Step 2 of 4: glucose-6-phosphate isomerase (EC 5.3.1.9). Genes: pgi (SAMN05421638_1250, A0A1I3LNN6)
  alpha-D-glucose 6-phosphate = beta-D-fructose 6-phosphate [RHEA:11816]
Step 3 of 4: 6-phosphofructokinase (EC 2.7.1.11). Genes: pfkA (SAMN05421638_0060, A0A1I3JAP7)
  beta-D-fructose 6-phosphate + ATP = beta-D-fructose 1,6-bisphosphate + ADP + H(+) [RHEA:16109]
Step 4 of 4: fructose-bisphosphate aldolase (EC 4.1.2.13). Genes: SAMN05421638_1486 (A0A1I3M2E8)
  beta-D-fructose 1,6-bisphosphate = D-glyceraldehyde 3-phosphate + dihydroxyacetone phosphate [RHEA:14729]

Sub-pathway: D-glyceraldehyde 3-phosphate from glycerone phosphate
Step 1 of 1: triose-phosphate isomerase (EC 5.3.1.1). Genes: tpiA (SAMN05421638_0374, A0A1I3JTC7)
  D-glyceraldehyde 3-phosphate = dihydroxyacetone phosphate [RHEA:18585]

Sub-pathway: pyruvate from D-glyceraldehyde 3-phosphate
Step 2 of 5: phosphoglycerate kinase (EC 2.7.2.3). Genes: pgk (SAMN05421638_1404, A0A1I3LY29)
  (2R)-3-phosphoglycerate + ATP = (2R)-3-phospho-glyceroyl phosphate + ADP [RHEA:14801]
Step 3 of 5: phosphoglycerate mutase (2,3-diphosphoglycerate-dependent) (EC 5.4.2.11); phosphoglycerate mutase (2,3-diphosphoglycerate-independent) (EC 5.4.2.12). Genes: gpmI (SAMN05421638_0479, A0A1I3JZ37)
  (2R)-2-phosphoglycerate = (2R)-3-phosphoglycerate [RHEA:15901]
Step 4 of 5: phosphopyruvate hydratase (EC 4.2.1.11). Genes: eno (SAMN05421638_1793, A0A1I3MTX6)
  (2R)-2-phosphoglycerate = phosphoenolpyruvate + H2O [RHEA:10164]
Step 5 of 5: pyruvate kinase (EC 2.7.1.40). Genes: SAMN05421638_1696 (A0A1I3MN60)
  pyruvate + ATP = phosphoenolpyruvate + ADP + H(+) [RHEA:18157]

Pathway: glycolysis (carbohydrate degradation) in Kaistella treverensis.
